One subsystem of AGORA2 Acidaminococcus sp HPA0509, a genome-scale metabolic model of Acidaminococcus sp HPA0509, version 2.01: 10 reactions and 7 genes.

reaction | equation | compartment | EC | gene rule | PMID
3,4-Dihydroxy-2-butanone-4-phosphate synthase | D-ribulose 5-phosphate(2-) -> 3,4-dihydroxy-2-butanone 4-phosphate + Formate + H+ | cytosol | 4.1.99.12 | HMPREF1479_RS09555 and HMPREF1479_RS09555 | -
riboflavin synthase | 4-(1-D-Ribitylamino)-5-aminouracil + 3,4-dihydroxy-2-butanone 4-phosphate -> 6,7-Dimethyl-8-(1-D-ribityl)lumazine + 2 H2O + phosphate | cytosol | 2.5.1.9 | HMPREF1479_RS09560 | -
riboflavin synthase | 2 6,7-Dimethyl-8-(1-D-ribityl)lumazine -> 4-(1-D-Ribitylamino)-5-aminouracil + Riboflavin | cytosol | 2.5.1.9 | HMPREF1479_RS09550 | -
Riboflavin Kinase | ATP + Riboflavin -> ADP + FMN + H+ | cytosol | 2.7.1.26 | HMPREF1479_RS01080 and HMPREF1479_RS01080 | -
FMN Adenylyltransferase | ATP + FMN + H+ -> FAD + Diphosphate | cytosol | 2.7.7.2 | HMPREF1479_RS01080 and HMPREF1479_RS01080 | -
GTP cyclohydrolase II | GTP + 3 H2O -> 2,5-Diamino-6-hydroxy-4-(5-phosphoribosylamino)-pyrimidine + Formate + 2 H+ + Diphosphate | cytosol | 3.5.4.25 | HMPREF1479_RS09555 | -
diaminohydroxyphosphoribosylaminopyrimidine deaminase | 2,5-Diamino-6-hydroxy-4-(5-phosphoribosylamino)-pyrimidine + H2O + H+ -> 5-Amino-6-(5-phosphoribosylamino)uracil + Ammonium | cytosol | 3.5.4.26 | HMPREF1479_RS09545 and HMPREF1479_RS09545 | -
5-amino-6-(5-phosphoribosylamino)uracil reductase | 5-Amino-6-(5-phosphoribosylamino)uracil + H+ + NADPH -> 5-Amino-6-(5-phosphoribitylamino)uracil + NADP+ | cytosol | 1.1.1.193 | HMPREF1479_RS09545 | -
pyrimidine phosphatase | 5-Amino-6-(5-phosphoribitylamino)uracil + H2O -> 4-(1-D-Ribitylamino)-5-aminouracil + phosphate | cytosol | 3.1.3.- | - | -
GTP diphosphokinase | ATP + GTP -> AMP + Guanosine 3-diphosphate 5-triphosphate + H+ | cytosol | 2.7.6.5 | HMPREF1479_RS05125 or HMPREF1479_RS02680 | -

Subsystem: Vitamin B2 metabolism